Hspa8
Organism: Mus musculus (translated from human by orthology)
Modification: phosphorylation
Evidence: text mining, prediction, high-throughput screens or automatic expansion of pathway diagrams; not curated as such by hand; the effect may be indirect
Protein name: Heat shock cognate 71 kDa protein

Proteins and sites reported downstream:
- Htt: Ser13 [REACH; PMID 20026656]